A KEGG organism pathway
Organism: Granulicella tundricola (Prokaryotes > Bacteria > Acidobacteriota > Granulicella)
Genes are placed on KEGG's reference pathway by orthology. The organism may not use every step.

[Reactions]
3-Oxo-OPC8-CoA => OPC6-CoA. OPC6-CoA + Acetyl-CoA <=> CoA + 3-Oxo-OPC8-CoA (R07891, EC 2.3.1.16). Catalysed by acetyl-CoA acyltransferase: AciX9_2142.
3-Oxo-OPC6-CoA => OPC4-CoA. OPC4-CoA + Acetyl-CoA <=> CoA + 3-Oxo-OPC6-CoA (R07895, EC 2.3.1.16). Catalysed by acetyl-CoA acyltransferase: AciX9_2142.
3-Oxo-OPC4-CoA => (+)-7-Isojasmonic acid CoA. (+)-7-Isojasmonic acid CoA + Acetyl-CoA <=> CoA + 3-Oxo-OPC4-CoA (R07899, EC 2.3.1.16). Catalysed by acetyl-CoA acyltransferase: AciX9_2142.

This pathway is alpha-Linolenic acid metabolism - Granulicella tundricola.
KEGG pathway acm00592
Class: Metabolism > Lipid metabolism
